Tetrahydrofolate interconversion in Caloramator quimbayensis

Class: One-carbon metabolism. Proteins placed by automatic annotation (unreviewed entries).

Member: glycine hydroxymethyltransferase (EC 2.1.2.1). Genes: glyA (SAMN05443428_10454, A0A1T4WWZ7)
  (6R)-5,10-methylene-5,6,7,8-tetrahydrofolate + glycine + H2O = (6S)-5,6,7,8-tetrahydrofolate + L-serine [RHEA:15481]
Member: formate--tetrahydrofolate ligase (EC 6.3.4.3). Genes: fhs (SAMN05443428_1268, A0A1T4Y8T2)
  (6S)-5,6,7,8-tetrahydrofolate + formate + ATP = (6R)-10-formyltetrahydrofolate + ADP + phosphate [RHEA:20221]
Member: methylenetetrahydrofolate dehydrogenase (NADP(+)) (EC 1.5.1.5); methenyltetrahydrofolate cyclohydrolase (EC 3.5.4.9). Genes: folD (SAMN05443428_104146, A0A1T4WXW8)
  (6R)-5,10-methylene-5,6,7,8-tetrahydrofolate + NADP(+) = (6R)-5,10-methenyltetrahydrofolate + NADPH [RHEA:22812]
  (6R)-5,10-methenyltetrahydrofolate + H2O = (6R)-10-formyltetrahydrofolate + H(+) [RHEA:23700]
